Pathway: C5-Branched dibasic acid metabolism - Citrobacter arsenatis
KEGG pathway cars00660
Organism: Citrobacter arsenatis (Prokaryotes > Bacteria > Enterobacteria > Citrobacter)
The steps and any description are KEGG's general ones. This genome's genes are matched to them by orthology.
Class: Metabolism > Carbohydrate metabolism

Isoleucine biosynthesis, pyruvate => 2-oxobutanoate (module M00535, partly present)
1. Pyruvate => (R)-2-Methylmalate. Reaction R07399. No gene is listed for this step.
2. (R)-2-Methylmalate <=> 2-Methylmaleate. (R)-2-Methylmalate <=> 2-Methylmaleate + H2O (R03896, EC 4.2.1.35). Catalysed by 3-isopropylmalate/(R)-2-methylmalate dehydratase large subunit: leuC (E1B03_04910); 3-isopropylmalate/(R)-2-methylmalate dehydratase small subunit: leuD (E1B03_04905).
3. 2-Methylmaleate <=> D-erythro-3-Methylmalate. 2-Methylmaleate + H2O <=> D-erythro-3-Methylmalate (R03898, EC 4.2.1.35). Catalysed by 3-isopropylmalate/(R)-2-methylmalate dehydratase large subunit: leuC; 3-isopropylmalate/(R)-2-methylmalate dehydratase small subunit: leuD.
4. D-erythro-3-Methylmalate <=> 2-Oxobutanoate. 2-Oxobutanoate + CO2 + NADH + H+ <=> D-erythro-3-Methylmalate + NAD+ (R00994, EC 1.1.1.85). Catalysed by 3-isopropylmalate dehydrogenase: leuB (E1B03_04915).

Further reactions
Pyruvate => (S)-2-Acetolactate. (S)-2-Acetolactate + CO2 <=> 2 Pyruvate (R00226, EC 2.2.1.6). Catalysed by acetolactate synthase I/II/III large subunit: E1B03_01230, ilvI (E1B03_04935), ilvB (E1B03_25985); acetolactate synthase I/III small subunit: ilvN (E1B03_04940), ilvN (E1B03_25980); acetolactate synthase II small subunit: ilvM (E1B03_01235).
L-threo-3-Methylaspartate <=> L-Glutamate (R00262, EC 5.4.99.1). Catalysed by methylaspartate mutase sigma subunit: E1B03_08830; methylaspartate mutase epsilon subunit: E1B03_08820.
Itaconate <=> Itaconyl-CoA. ATP + Itaconate + CoA <=> ADP + Orthophosphate + Itaconyl-CoA (R02404, EC 6.2.1.5). Catalysed by succinyl-CoA synthetase alpha subunit: sucD (E1B03_08725); succinyl-CoA synthetase beta subunit: sucC (E1B03_08720).
L-threo-3-Methylaspartate => Mesaconate. L-threo-3-Methylaspartate <=> Mesaconate + Ammonia (R03696, EC 4.3.1.2). Catalysed by methylaspartate ammonia-lyase: E1B03_08815.
